Methionine and cysteine metabolism in Veillonella dispar ATCC 17748
Subsystem of AGORA2 Veillonella dispar ATCC 17748, a genome-scale metabolic model of Veillonella dispar ATCC 17748, version 2.01. It holds 22 reactions and 22 genes.

- O-Acetyl-L-homoserine + Reduced thioredoxin + thiosulfate(2-) <=> Acetate + H+ + L-homocysteine + Sulfite + Oxidized thioredoxin in the cytosol. O-Acetyl-L-homoserine acetate-lyase (EC 2.5.1.49), encoded by 546273.3.peg.1686.
- O-Acetyl-L-serine + Reduced thioredoxin + thiosulfate(2-) <=> Acetate + L-cysteine + H+ + Sulfite + Oxidized thioredoxin in the cytosol. cysteine synthase (Thiosulfate) (EC 2.5.1.47), encoded by 546273.3.peg.1573 or 546273.3.peg.815.
- L-cysteine + H2O => Hydrogen sulfide + Ammonium + Pyruvate in the cytosol. Cysteine Desulfhydrase (EC 4.4.1.1), no gene assigned.
- O-Acetyl-L-homoserine + Hydrogen sulfide => Acetate + H+ + L-homocysteine in the cytosol. O-acetylhomoserine (thiol)-lyase (EC 2.5.1.49), encoded by 546273.3.1686.peg.
- S-Adenosyl-L-homocysteine + H2O <=> Adenosine + L-homocysteine in the cytosol. Adenosylhomocysteinase (EC 3.3.1.1), encoded by g.2193.peg.929.
- L-homocysteine + L-serine => L-cystathionine + H2O in the cytosol. Cystathionine Beta-Synthase (EC 4.2.1.22), encoded by 546273.3.1573_5.peg or 546273.3.815_5.peg.
- L-cystathionine + H2O => L-homocysteine + Ammonium + Pyruvate in the cytosol. cystathionine b-lyase (EC 4.4.1.8), encoded by 546273.3.1684_18.peg.
- S-Adenosyl-L-methionine + L-homocysteine => S-Adenosyl-L-homocysteine + H+ + L-methionine in the cytosol. homocysteine S-methyltransferase (EC 2.1.1.10), encoded by 546273.3.1768.peg.
- ATP + H2O + L-methionine => S-Adenosyl-L-methionine + phosphate + Diphosphate in the cytosol. Methionine Adenosyltransferase (EC 2.5.1.6), encoded by g.2193.peg.1167.
- L-Methionine Sulfoxide + Reduced thioredoxin <=> H2O + L-methionine + Oxidized thioredoxin in the cytosol. L-methionine-S-oxide reductase, reversible (EC 1.8.4.13, 1.8.4.14), encoded by g.2193.peg.1774.
- L-homocysteine + S-Methyl-L-methionine => H+ + 2 L-methionine in the cytosol. Homocysteine Methyltransferase (EC 2.1.1.10), encoded by g.2193.peg.533.
- 5-Methyltetrahydrofolate + L-homocysteine => H+ + L-methionine + 5,6,7,8-Tetrahydrofolate in the cytosol. Methionine Synthase (EC 2.1.1.13), encoded by 546273.3.543.peg.
- L-cysteine + O-Succinyl-L-homoserine <=> L-cystathionine + H+ + Succinate in the cytosol. O-succinylhomoserine lyase reversible (EC 4.2.99.9), encoded by 546273.3.peg.1683.
- O-Acetyl-L-serine + Hydrogen sulfide => Acetate + L-cysteine + H+ in the cytosol. cysteine synthase (EC 2.5.1.47), encoded by 546273.3.1573_5.peg or 546273.3.815_5.peg.
- O-Acetyl-L-homoserine + L-cysteine => Acetate + L-cystathionine + H+ in the cytosol. O-Acetyl-L-homoserine succinate-lyase (adding cysteine) (EC 2.5.1.48), encoded by 546273.3.1683.peg.
- Hydrogen sulfide + O-Succinyl-L-homoserine => H+ + L-homocysteine + Succinate in the cytosol. O-succinylhomoserine lyase (H2S), irreversible (EC 4.2.99.9), encoded by 546273.3.peg.1683.
- L-homoserine + Succinyl-CoA => CoA + O-Succinyl-L-homoserine in the cytosol. homoserine O-succinyltransferase (EC 2.3.1.46), encoded by 546273.3.1685.peg.
- H2O + O-Succinyl-L-homoserine => 2-Oxobutanoate + H+ + Ammonium + Succinate in the cytosol. O-succinylhomoserine lyase (elimination), encoded by g.2193.peg.634.
- 3-Mercaptolactate + NAD+ <=> H+ + 3-mercaptopyruvate + NADH in the cytosol. 3-Mercaptolactate:NAD+ Oxidoreductase (EC 1.1.1.27), encoded by g.2193.peg.190.
- hydrogen cyanide + 3-mercaptopyruvate => H+ + Pyruvate + thiocyanate in the cytosol. 3-Mercaptopyruvate Sulfurtransferase (EC 2.8.1.2), encoded by g.2193.peg.736.
- Acetyl-CoA + L-serine => O-Acetyl-L-serine + CoA in the cytosol. Serine acetyltransferase (EC 2.3.1.30), encoded by 546273.3.1574_1.peg.
- L-serine => Ammonium + Pyruvate in the cytosol. L-Serine Ammonia-Lyase Ec:4.3.1.17, encoded by g.2193.peg.1471 and g.2193.peg.1493.